A KEGG organism pathway
Organism: Pantoea phytostimulans (Prokaryotes > Bacteria > Enterobacteria > Pantoea)
Derived from the reference map by orthology, which does not show that the pathway is active here.
Only part of this genome's gene assignments is listed here.

Reaction sequence 1 (genes listed for only part of it)
1. Malonyl-[acyl-carrier protein] => Malonyl-[acp] methyl ester. S-Adenosyl-L-methionine + Malonyl-[acyl-carrier protein] <=> S-Adenosyl-L-homocysteine + Malonyl-[acp] methyl ester (R09543, EC 2.1.1.197). Catalysed by malonyl-CoA O-methyltransferase: bioC (ACF2G4_01840).
2. Malonyl-[acp] methyl ester => 3-Ketoglutaryl-[acp] methyl ester. Reaction R10115.
3. 3-Ketoglutaryl-[acp] methyl ester => 3-Hydroxyglutaryl-[acp] methyl ester. 3-Ketoglutaryl-[acp] methyl ester + NADPH + H+ <=> 3-Hydroxyglutaryl-[acp] methyl ester + NADP+ (R10116, EC 1.1.1.100). Catalysed by 3-oxoacyl-[acyl-carrier protein] reductase: ACF2G4_03075.
4. 3-Hydroxyglutaryl-[acp] methyl ester => Enoylglutaryl-[acp] methyl ester. 3-Hydroxyglutaryl-[acp] methyl ester <=> Enoylglutaryl-[acp] methyl ester + H2O (R10117, EC 4.2.1.59). Catalysed by 3-hydroxyacyl-[acyl-carrier-protein] dehydratase: fabZ (ACF2G4_18200).
5. Enoylglutaryl-[acp] methyl ester => Glutaryl-[acp] methyl ester. Enoylglutaryl-[acp] methyl ester + NADPH + H+ <=> Glutaryl-[acp] methyl ester + NADP+ (R10118, EC 1.3.1.10). Catalysed by enoyl-[acyl-carrier protein] reductase I: fabI (ACF2G4_05750).
6. Glutaryl-[acp] methyl ester => 3-Ketopimeloyl-[acp] methyl ester. Reaction R10119.
7. 3-Ketopimeloyl-[acp] methyl ester => 3-Hydroxypimeloyl-[acp] methyl ester. 3-Ketopimeloyl-[acp] methyl ester + NADPH + H+ <=> 3-Hydroxypimeloyl-[acp] methyl ester + NADP+ (R10120, EC 1.1.1.100). Catalysed by 3-oxoacyl-[acyl-carrier protein] reductase: ACF2G4_03075.
8. 3-Hydroxypimeloyl-[acp] methyl ester => Enoylpimeloyl-[acp] methyl ester. 3-Hydroxypimeloyl-[acp] methyl ester <=> Enoylpimeloyl-[acp] methyl ester + H2O (R10121, EC 4.2.1.59). Catalysed by 3-hydroxyacyl-[acyl-carrier-protein] dehydratase: fabZ.
9. Enoylpimeloyl-[acp] methyl ester => Pimeloyl-[acyl-carrier protein] methyl ester. Enoylpimeloyl-[acp] methyl ester + NADPH + H+ <=> Pimeloyl-[acyl-carrier protein] methyl ester + NADP+ (R10122, EC 1.3.1.10). Catalysed by enoyl-[acyl-carrier protein] reductase I: fabI.
10. Pimeloyl-[acyl-carrier protein] methyl ester => Pimeloyl-[acyl-carrier protein]. Pimeloyl-[acyl-carrier protein] methyl ester + H2O <=> Pimeloyl-[acyl-carrier protein] + Methanol (R09725, EC 3.1.1.85). Catalysed by pimeloyl-[acyl-carrier protein] methyl ester esterase: bioH (ACF2G4_12920).

Reaction sequence 2
1. Pimeloyl-[acyl-carrier protein] => 8-Amino-7-oxononanoate. Pimeloyl-[acyl-carrier protein] + L-Alanine <=> 8-Amino-7-oxononanoate + Acyl-carrier protein + CO2 (R10124, EC 2.3.1.47). Catalysed by 8-amino-7-oxononanoate synthase: bioF (ACF2G4_01835).
2. New starting compound: Pimeloyl-CoA => 8-Amino-7-oxononanoate. Pimeloyl-CoA + L-Alanine <=> 8-Amino-7-oxononanoate + CoA + CO2 (R03210, EC 2.3.1.47). Catalysed by 8-amino-7-oxononanoate synthase: bioF.
3. 8-Amino-7-oxononanoate => 7,8-Diaminononanoate. S-Adenosyl-L-methionine + 8-Amino-7-oxononanoate <=> S-Adenosyl-4-methylthio-2-oxobutanoate + 7,8-Diaminononanoate (R03231, EC 2.6.1.62). Catalysed by adenosylmethionine---8-amino-7-oxononanoate aminotransferase: bioA (ACF2G4_01825).
4. 7,8-Diaminononanoate => Dethiobiotin. ATP + 7,8-Diaminononanoate + CO2 <=> ADP + Orthophosphate + Dethiobiotin (R03182, EC 6.3.3.3). Catalysed by dethiobiotin synthetase: bioD (ACF2G4_01845), bioD (ACF2G4_05350).
5. Dethiobiotin => Biotin. Dethiobiotin + Sulfur donor + 2 S-Adenosyl-L-methionine + 2 e- + 2 H+ <=> Biotin + 2 L-Methionine + 2 5'-Deoxyadenosine (R01078, EC 2.8.1.6). Catalysed by biotin synthase: bioB (ACF2G4_01830).

Further reactions
8-Amino-7-(carboxyamino)nonanoate => Dethiobiotin. 8-Amino-7-(carboxyamino)nonanoate + ATP <=> Dethiobiotin + ADP + Orthophosphate (R12934, EC 6.3.3.3). Catalysed by dethiobiotin synthetase: bioD.
Biotin => Biotinyl-5'-AMP. ATP + Biotin <=> Diphosphate + Biotinyl-5'-AMP (R01074, EC 6.3.4.15). Catalysed by BirA family transcriptional regulator, biotin operon repressor / biotin---[acetyl-CoA-carboxylase] ligase: birA (ACF2G4_15550).
Biotinyl-5'-AMP => Holo-[carboxylase]. Biotinyl-5'-AMP + Apo-[carboxylase] <=> AMP + Holo-[carboxylase] (R05145, EC 6.3.4.15). Catalysed by BirA family transcriptional regulator, biotin operon repressor / biotin---[acetyl-CoA-carboxylase] ligase: birA.

The pathway described above: Biotin metabolism - Pantoea phytostimulans
KEGG pathway pphi00780
Class: Metabolism > Metabolism of cofactors and vitamins

Modules complete in this genome
Biotin biosynthesis, pimeloyl-ACP/CoA => biotin (M00123)
Pimeloyl-ACP biosynthesis, BioC-BioH pathway, malonyl-ACP => pimeloyl-ACP (M00572)
